Organism: Lentibacillus halodurans. Proteins placed by automatic annotation (unreviewed entries).

Other members. Genes: efp (SAMN04488072_101198, A0A1I0V5J9)

Pathway: polypeptide chain elongation (protein biosynthesis) in Lentibacillus halodurans.
